L-valine degradation in Nocardia stercoris

Class: Amino-acid degradation. Proteins placed by automatic annotation (unreviewed entries).

Member: 3-hydroxyisobutyrate dehydrogenase (EC 1.1.1.31). Genes: mmsB (EBN03_18770, A0A3M2L0Y9)
  3-hydroxy-2-methylpropanoate + NAD(+) = 2-methyl-3-oxopropanoate + NADH + H(+) [RHEA:17681]
